L-tryptophan biosynthesis in Helicobacter mehlei

Class: Amino-acid biosynthesis. Proteins placed by automatic annotation (unreviewed entries).

Sub-pathway: L-tryptophan from chorismate
Step 1 of 5: anthranilate synthase (EC 4.1.3.27). Genes: trpE (FNE76_00335, A0A553V395)
  chorismate + L-glutamine = anthranilate + pyruvate + L-glutamate + H(+) [RHEA:21732]
Step 2 of 5: anthranilate phosphoribosyltransferase (EC 2.4.2.18). Genes: trpD (FNE76_00325, A0A553V411)
  N-(5-phospho-beta-D-ribosyl)anthranilate + diphosphate = 5-phospho-alpha-D-ribose 1-diphosphate + anthranilate [RHEA:11768]
Step 4 of 5: indole-3-glycerol-phosphate synthase (EC 4.1.1.48). Genes: FNE76_03155 (A0A553UZY0)
  1-(2-carboxyphenylamino)-1-deoxy-D-ribulose 5-phosphate + H(+) = (1S,2R)-1-C-(indol-3-yl)glycerol 3-phosphate + CO2 + H2O [RHEA:23476]
Step 4 of 5: indole-3-glycerol-phosphate synthase (EC 4.1.1.48); phosphoribosylanthranilate isomerase (EC 5.3.1.24). Genes: trpCF (FNE76_00320, A0A553V3C6)
  1-(2-carboxyphenylamino)-1-deoxy-D-ribulose 5-phosphate + H(+) = (1S,2R)-1-C-(indol-3-yl)glycerol 3-phosphate + CO2 + H2O [RHEA:23476]
  N-(5-phospho-beta-D-ribosyl)anthranilate = 1-(2-carboxyphenylamino)-1-deoxy-D-ribulose 5-phosphate [RHEA:21540]
Step 5 of 5: tryptophan synthase (EC 4.2.1.20). Genes: trpB (FNE76_05405, A0A553US82), trpA (FNE76_00310, A0A553V382), trpB (FNE76_00315, A0A553V388)
  (1S,2R)-1-C-(indol-3-yl)glycerol 3-phosphate + L-serine = D-glyceraldehyde 3-phosphate + L-tryptophan + H2O [RHEA:10532]
